MapMan bin: Protein translocation > nucleus > nucleocytoplasmic transport > nuclear pore complex (NPC) > central subcomplex
Species: Vanilla planifolia
Database: MapMan bin assignment (PLAZA 5.0)
Identifier: 23.5.1.1.6
Parent bin: Protein translocation > nucleus > nucleocytoplasmic transport > nuclear pore complex (NPC)
Child terms with annotated genes: Protein translocation > nucleus > nucleocytoplasmic transport > nuclear pore complex (NPC) > central subcomplex > nucleoporin (NUP98) (2); Protein translocation > nucleus > nucleocytoplasmic transport > nuclear pore complex (NPC) > central subcomplex > nucleoporin (NUP62) (4); Protein translocation > nucleus > nucleocytoplasmic transport > nuclear pore complex (NPC) > central subcomplex > nucleoporin (NUP58) (2); Protein translocation > nucleus > nucleocytoplasmic transport > nuclear pore complex (NPC) > central subcomplex > nucleoporin (NUP54) (1)

Protein translocation > nucleus > nucleocytoplasmic transport > nuclear pore complex (NPC) > central subcomplex > nucleoporin (NUP98) (2):
- HPP92_016050
- HPP92_028603

Protein translocation > nucleus > nucleocytoplasmic transport > nuclear pore complex (NPC) > central subcomplex > nucleoporin (NUP62) (4):
- HPP92_002750
- HPP92_002751
- HPP92_006013
- HPP92_027757

Protein translocation > nucleus > nucleocytoplasmic transport > nuclear pore complex (NPC) > central subcomplex > nucleoporin (NUP58) (2):
HPP92_016040 HPP92_016039

Protein translocation > nucleus > nucleocytoplasmic transport > nuclear pore complex (NPC) > central subcomplex > nucleoporin (NUP54) (1):
HPP92_023193
